Lipid metabolism > fatty acid biosynthesis > citrate shuttle > cytosolic NAD-dependent malate dehydrogenase
Arabidopsis thaliana, MapMan bin assignment (PLAZA 5.0)

Identifier: 5.1.1.3
Parent bin: Lipid metabolism > fatty acid biosynthesis > citrate shuttle

Genes assigned to this bin (3):
- c-NAD-MDH1 (Lactate/malate dehydrogenase family protein)
- c-NAD-MDH2 (Lactate/malate dehydrogenase family protein)
- c-NAD-MDH3 (Lactate/malate dehydrogenase family protein)
